EMBL GEMs Saccharibacillus sacchari DSM 19268: Butanoate metabolism
Organism: Saccharibacillus sacchari DSM 19268
3 reactions and 4 genes.
The model file names no subsystems; reactions are grouped by the subsystem or pathway that their identifiers have in BiGG, VMH, KEGG or MetaCyc, so a group may be only a fragment of its pathway.

1. R R  butanediol dehydrogenase, EC 1.1.1.4
   NAD+ + R R 2 3 Butanediol ⇌ H+ + NADH + R Acetoin  (cytosol)
   Genes: WP_037287676.1 or WP_037287706.1

2. Acetoin dehydrogenase
   NADP+ + R Acetoin → H+ + NADPH + Diacetyl  (cytosol)
   Genes: WP_037286413.1

3. HCO3 equilibration reaction, EC 4.2.1.1
   CO2 + H2O ⇌ H+ + Bicarbonate  (cytosol)
   Genes: WP_037288822.1 (can also be spontaneous)